Thiamine diphosphate biosynthesis in Allochromatium vinosum DSM 180

Class: Cofactor biosynthesis. Proteins placed by automatic annotation (unreviewed entries).

Sub-pathway: thiamine phosphate from 4-amino-2-methyl-5-diphosphomethylpyrimidine and 4-methyl-5-(2-phosphoethyl)-thiazole
Step 1 of 1: thiamine phosphate synthase (EC 2.5.1.3). Genes: thiE (Alvin_0104, D3RVE6)
  2-[(2R,5Z)-2-carboxy-4-methylthiazol-5(2H)-ylidene]ethyl phosphate + 4-amino-2-methyl-5-(diphosphooxymethyl)pyrimidine + 2 H(+) = thiamine phosphate + CO2 + diphosphate [RHEA:47844]
  2-(2-carboxy-4-methylthiazol-5-yl)ethyl phosphate + 4-amino-2-methyl-5-(diphosphooxymethyl)pyrimidine + 2 H(+) = thiamine phosphate + CO2 + diphosphate [RHEA:47848]
  4-methyl-5-(2-phosphooxyethyl)-thiazole + 4-amino-2-methyl-5-(diphosphooxymethyl)pyrimidine + H(+) = thiamine phosphate + diphosphate [RHEA:22328]

Sub-pathway: thiamine diphosphate from thiamine phosphate
Step 1 of 1: thiamine-phosphate kinase (EC 2.7.4.16). Genes: thiL (Alvin_1766, D3RU36)
  thiamine phosphate + ATP = thiamine diphosphate + ADP [RHEA:15913]

Not placed at a step:
Member: phosphomethylpyrimidine synthase (EC 4.1.99.17). Genes: thiC (Alvin_0058, D3RUY1)
  5-amino-1-(5-phospho-beta-D-ribosyl)imidazole + S-adenosyl-L-methionine = 4-amino-2-methyl-5-(phosphooxymethyl)pyrimidine + CO + 5'-deoxyadenosine + formate + L-methionine + 3 H(+) [RHEA:24840]
Member: thiazole synthase (EC 2.8.1.10). Genes: thiG (Alvin_2728, D3RQ26)
  [ThiS sulfur-carrier protein]-C-terminal-Gly-aminoethanethioate + 2-iminoacetate + 1-deoxy-D-xylulose 5-phosphate = [ThiS sulfur-carrier protein]-C-terminal Gly-Gly + 2-[(2R,5Z)-2-carboxy-4-methylthiazol-5(2H)-ylidene]ethyl phosphate + 2 H2O + H(+) [RHEA:26297]
Other members. Genes: Alvin_1597 (D3RTM1), Alvin_0105 (D3RVE7)
